Glutamate metabolism in Tetragenococcus koreensis KCTC 3924
Subsystem of AGORA2 Tetragenococcus koreensis KCTC 3924, a genome-scale metabolic model of Tetragenococcus koreensis KCTC 3924, version 2.01. It holds 3 reactions and 4 genes.

1. glutamate racemase (GLUR), EC 5.1.1.3
   D-Glutamate ⇌ L-glutamate  (cytosol)
   Genes: Tetragenococcus_koreensis_KCTC_3924__.RAST.CDS.556

2. Glutamine Synthetase (GLNS), EC 6.3.1.2
   ATP + L-glutamate + Ammonium → ADP + L-glutamine + H+ + phosphate  (cytosol)
   Genes: Tetragenococcus_koreensis_KCTC_3924__.RAST.CDS.1562 or Tetragenococcus_koreensis_KCTC_3924__.RAST.CDS.1267

3. glutamate dehydrogenase (NADP) (GLUDy), EC 1.4.1.4
   L-glutamate + H2O + NADP+ ⇌ 2-Oxoglutarate + H+ + NADPH + Ammonium  (cytosol)
   Genes: Tetragenococcus_koreensis_KCTC_3924__.RAST.CDS.148

Genes: Tetragenococcus_koreensis_KCTC_3924__.RAST.CDS.1562, Tetragenococcus_koreensis_KCTC_3924__.RAST.CDS.1267, Tetragenococcus_koreensis_KCTC_3924__.RAST.CDS.148, Tetragenococcus_koreensis_KCTC_3924__.RAST.CDS.556